guanosine nucleotides degradation I

Organism: Zea mays Ky21
Source: MaizeGDB_E2P2_Ky21 E2P2 pathway table (computationally predicted pathway/genome database)

Steps:
1. GMP + H2O => guanosine + phosphate (EC 3.1.3.5; RXN-7609)
   enzyme: 5'-nucleotidase, encoded by Zm00031ab061710, Zm00031ab160880, Zm00031ab227400, Zm00031ab314500, Zm00031ab326530, Zm00031ab347510, Zm00031ab375780
2. H+ + H2O + guanosine => ammonium + xanthosine (EC 3.5.4.15; GUANOSINE-DEAMINASE-RXN)
   no enzyme is linked to this step in the database
3. xanthosine + H2O => D-ribofuranose + xanthine (EC 3.2.2.1; RXN0-363)
   enzyme: purine nucleosidase, encoded by Zm00031ab100150
4. xanthine + NAD+ + H2O <=> urate + NADH + H+ (EC 1.17.1.4; RXN0-901)
   enzyme: xanthine dehydrogenase, encoded by Zm00031ab003490, Zm00031ab021580, Zm00031ab042020, Zm00031ab377240, Zm00031ab428400

Genes (13): Zm00031ab061710, Zm00031ab160880, Zm00031ab227400, Zm00031ab314500, Zm00031ab326530, Zm00031ab347510, Zm00031ab375780, Zm00031ab100150, Zm00031ab003490, Zm00031ab021580, Zm00031ab042020, Zm00031ab377240, Zm00031ab428400

Identifier: PWY-6607
Pathway class: Guanosine Nucleotide Degradation
Evidence in the reference record: computational

Summary (from the reference record of this pathway):
General Background The distinction between nucleoside degradation and salvage is not always straight forward. A general rule is that degradation pathways start with the nucleotide forms and convert them to simpler forms, eventually leading to complete mineralization, while salvage pathways start with either the nucleoside or the free base form, and convert those to the nucleotide forms. Nucleotide recycling is achieved by a combination of both types - a nucleotide is partially degraded via a degradation pathway, but the products are shuttled into a salvage pathway rather then towrds complete mineralization. About This Pathway In most plants, purine nucleotides are completely degraded to CO2 and ammonia via the ureides S-allantoin and allantoate. This degradation proceeds via the intermediates xanthine and urate. The initial step of GMP degradation in this pathway is the conversion of GMP to guanosine, which is degraded to xanthine via xanthosine. A different route from guanosine to xanthine is described in pathway guanosine nucleotides degradation II. Studies in tea leaves and cultured Catharanthus roseus cells showed that guanosine deaminase activity was much higher than that of guanine deaminase, indicating that degradation of GMP via the pathway depicted here is likely to be the major route in this plant. However, the guanosine deaminase enzymatic activity has not been reported from other sources. Regardless of the exact steps leading to its formation, xanthine is converted to urate by xanthine dehydrogenase [PMID 14726515], and the latter is converted to S-allantoin as described in urate degradation to allantoin.
